Vancomycin resistance - Mycolicibacterium monacense
KEGG pathway mmon01502
Organism: Mycolicibacterium monacense (Prokaryotes > Bacteria > Actinomycetota > Mycolicibacterium)
The steps and any description are KEGG's general ones. This genome's genes are matched to them by orthology.
Class: Human Diseases > Drug resistance: antimicrobial

Genes
  EWR22_22595: D-alanyl-D-alanine dipeptidase [K08641; EC 3.4.13.22]
  EWR22_09795: D-alanine--D-alanine ligase [K01921; EC 6.3.2.4]
  EWR22_06100: alanine racemase [K01775; EC 5.1.1.1]
  murF (EWR22_16875): UDP-N-acetylmuramoyl-tripeptide--D-alanyl-D-alanine ligase [K01929; EC 6.3.2.10]
  EWR22_16870: phospho-N-acetylmuramoyl-pentapeptide-transferase [K01000; EC 2.7.8.13]
  murG (EWR22_16855): undecaprenyldiphospho-muramoylpentapeptide beta-N-acetylglucosaminyltransferase [K02563; EC 2.4.1.227]
  EWR22_01805: peptidase M15 [K07260; EC 3.4.17.14]
